Path2Models BMID000000140710: Ethylbenzene degradation
Organism: Shigella boydii serotype 18 (strain CDC 3083-94 / BS512)
1 reaction and 2 genes.
The model assigns no subsystems; reactions are grouped by the KEGG pathway of their KEGG reaction, so a group may be only a fragment of its pathway. Arrows are two-way because the pipeline did not curate directions.

1. R05506 (MNXR59866_i), EC 2.3.1.-, 2.3.1.16
   CoA + 3-oxo-3-phenylpropionyl-CoA <-> acetyl-CoA(4-) + benzoyl-CoA  (intracellular)
   Genes: SbBS512_E2722 or SbBS512_E4315

Genes: SbBS512_E2722, SbBS512_E4315